# Phytohormone action > brassinosteroid > perception and signal transduction > protein kinase (BIN2)

Organism: Citrus clementina
Source: MapMan bin assignment (PLAZA 5.0)

Genes assigned to this bin (2):
- LOC18051251 (shaggy-related protein kinase eta)
- LOC18051958 (shaggy-related protein kinase eta)

Identifier: 11.3.2.3
Parent bin: Phytohormone action > brassinosteroid > perception and signal transduction
